POLH: predicted functional interactions
Reactome functional interaction network. Organism: Homo sapiens.

POLH has a predicted functional interaction (classifier score) with MAD2L2 (0.89), PALB2 (0.89), PIAS1 (0.91), POLD2 (0.89), POLI (0.98), POLL (0.90), POLM (0.90), RAD18 (0.93), REV1 (1.00), REV3L (0.95), UBE2B (0.93).